# Ether lipid metabolism - Dactylosporangium sp. AC04546
KEGG pathway dact00565
Organism: Dactylosporangium sp. AC04546 (Prokaryotes > Bacteria > Actinomycetota > Dactylosporangium)
Derived from the reference map by orthology, which does not show that the pathway is active here.
Only part of this genome's gene assignments is listed here.
Class: Metabolism > Lipid metabolism

Reactions
O-1-Alk-1-enyl-2-acyl-sn-glycero-3-phosphoethanolamine => 1-Alkenyl-2-acylglycerol. O-1-Alk-1-enyl-2-acyl-sn-glycero-3-phosphoethanolamine + H2O <=> 1-Alkenyl-2-acylglycerol + Ethanolamine phosphate (R07381, EC 3.1.4.3). Catalysed by phospholipase C: KZZ52_20140.
